# Protein translocation > mitochondrion > inner mitochondrion membrane TIM translocation system > component Tim23

Organism: Calamus simplicifolius
Source: MapMan bin assignment (PLAZA 5.0)

Genes assigned to this bin (2):
- CALSI_Maker00019444
- CALSI_Maker00047280

Identifier: 23.2.3.5
Parent bin: Protein translocation > mitochondrion > inner mitochondrion membrane TIM translocation system
